UMP biosynthesis via de novo pathway in Paenarthrobacter aurescens

Class: Pyrimidine metabolism. Proteins placed by automatic annotation (unreviewed entries).

Sub-pathway: (S)-dihydroorotate from bicarbonate
Step 1 of 3: carbamoyl-phosphate synthase (glutamine-hydrolyzing) (EC 6.3.5.5); glutaminase (EC 3.5.1.2). Genes: carA (AAU01_21150, A0A4Y3NBY7)
  hydrogencarbonate + L-glutamine + 2 ATP + H2O = carbamoyl phosphate + L-glutamate + 2 ADP + phosphate + 2 H(+) [RHEA:18633]
  L-glutamine + H2O = L-glutamate + NH4(+) [RHEA:15889]
Step 1 of 3: carbamoyl-phosphate synthase (glutamine-hydrolyzing) (EC 6.3.5.5); carbamoyl-phosphate synthase (ammonia) (EC 6.3.4.16). Genes: carB (AAU01_21140, A0A4Y3NKX3)
  hydrogencarbonate + L-glutamine + 2 ATP + H2O = carbamoyl phosphate + L-glutamate + 2 ADP + phosphate + 2 H(+) [RHEA:18633]
  hydrogencarbonate + NH4(+) + 2 ATP = carbamoyl phosphate + 2 ADP + phosphate + 2 H(+) [RHEA:18029]
Step 2 of 3: aspartate carbamoyltransferase (EC 2.1.3.2). Genes: pyrB (AAU01_21180, A0A4Y3NDP6)
  carbamoyl phosphate + L-aspartate = N-carbamoyl-L-aspartate + phosphate + H(+) [RHEA:20013]
Step 3 of 3: dihydroorotase (EC 3.5.2.3). Genes: pyrC (AAU01_21170, A0A4Y3NCD4)
  (S)-dihydroorotate + H2O = N-carbamoyl-L-aspartate + H(+) [RHEA:24296]

Sub-pathway: orotate from (S)-dihydroorotate (quinone route)
Step 1 of 1: dihydroorotate dehydrogenase (quinone) (EC 1.3.5.2). Genes: pyrD (AAU01_20700, A0A4Y3NFR6)
  (S)-dihydroorotate + a quinone = orotate + a quinol [RHEA:30187]

Sub-pathway: UMP from orotate
Step 1 of 2: orotate phosphoribosyltransferase (EC 2.4.2.10). Genes: pyrE (AAU01_28630, A0A4Y3NM14)
  orotidine 5'-phosphate + diphosphate = orotate + 5-phospho-alpha-D-ribose 1-diphosphate [RHEA:10380]
Step 2 of 2: orotidine-5'-phosphate decarboxylase (EC 4.1.1.23). Genes: pyrF (AAU01_21130, A0A4Y3NJT0)
  orotidine 5'-phosphate + H(+) = UMP + CO2 [RHEA:11596]
